phytyl diphosphate biosynthesis

Organism: Oryza nivara
Source: OnivaraCyc enzyme list, placed on PMN pathways by enzyme name (computationally predicted pathway/genome database)

Identifier: PWY-5063
Synonyms: phytyl pyrophosphate biosynthesis; phytyl-PP biosynthesis
Pathway class: Phytyl Diphosphate Biosynthesis
Part of: superpathway of phylloquinol biosynthesis
Linked pathways: phytyl diphosphate -> chlorophyll a biosynthesis I -> vitamin E biosynthesis (tocopherols) -> phylloquinol biosynthesis
Evidence in the reference record: author statement, computational
References: PMID 15568974

Summary (from the reference record of this pathway):
General information: The phytyl chain is an essential component in the structure of the diverse group of prenyllipids such as chlorophylls, tocopherols and phylloquinone [PMID 9492312]. The phytyl chain allows for the insertion of those compounds into the hydrophobic core of membranes such as the plastid membrane of chloroplasts and etioplasts. Two date, in the case of the formation of chlorophylls, two pathways of prenylation have been considered: a) the first concerns the prenylation of chlorophyllide a with geranylgeranyl diphosphate (GGPP) to form geranylgeranyl-chlorophyllide a, this latter being then converted through several successive steps of reduction to form chlorophyll a (see chlorophyll a biosynthesis II), and b) the second first converts geranylgeranyl diphosphate to phytyl diphosphate (phyPP, this pathway), this latter compound being prenylated to chlorophyllide a to form chlorophyll a. The former route was detected in plant etioplasts [PMID 7408876], whilst the second was reported in chloroplasts (where tocopherol [PMID 7447462] and phylloquinone [PMID 7274213] also appear to be using route of prenylation using preformed phyPP). Enzyme information: In Arabidopsis thaliana a multifunctional enzyme was shown to be able to catalyze the multiple reduction steps in both routes: GGPP to phyPP as well as GG-chlorophyllide a to chlorophyll a [PMID 9492312].

Steps:
1. geranylgeranyl diphosphate + NADPH + H+ => dihydrogeranylgeranyl diphosphate + NADP+ (EC 1.3.1; RXN-7658)
   enzyme: geranylgeranyl diphosphate reductase, encoded by ONIVA06G04710, ONIVA04G20090, ONIVA01G12870
2. dihydrogeranylgeranyl diphosphate + NADPH + H+ => tetrahydrogeranylgeranyl diphosphate + NADP+ (EC 1.3.1; RXN-7659)
   enzyme: dihydrogeranylgeranyl diphosphate reductase, encoded by ONIVA06G04710, ONIVA04G20090, ONIVA01G12870
3. tetrahydrogeranylgeranyl diphosphate + NADPH + H+ => phytyl diphosphate + NADP+ (EC 1.3.1; RXN-7660)
   enzyme: tetrahydrogeranylgeranyl diphosphate reductase, encoded by ONIVA06G04710, ONIVA04G20090, ONIVA01G12870

Genes (3): ONIVA06G04710, ONIVA04G20090, ONIVA01G12870
